Organism: Candidatus Kinetoplastidibacterium stringomonadis TCC290E. Proteins placed by automatic annotation (unreviewed entries).

Sub-pathway: glycine from L-serine
Step 1 of 1: glycine hydroxymethyltransferase (EC 2.1.2.1). Genes: glyA (CONE_0028, M1LWY5)
  (6R)-5,10-methylene-5,6,7,8-tetrahydrofolate + glycine + H2O = (6S)-5,6,7,8-tetrahydrofolate + L-serine [RHEA:15481]

Pathway: glycine biosynthesis (amino-acid biosynthesis) in Candidatus Kinetoplastidibacterium stringomonadis TCC290E.
